MapMan bin: Vesicle trafficking > multi-pathway trafficking regulation > vesicle tethering > RAB-GTPase membrane association > RAB-GTPase geranylgeranyltransferase (RGT) complex > accessory subunit
Species: Beta vulgaris subsp. vulgaris
Database: MapMan bin assignment (MapMan store resource 534)
Identifier: 22.5.2.4.1.3
Parent bin: Vesicle trafficking > multi-pathway trafficking regulation > vesicle tethering > RAB-GTPase membrane association > RAB-GTPase geranylgeranyltransferase (RGT) complex

Genes assigned to this bin (1):
- bv8_199080_piqm
